Organism: Zea mays CML228
Source: MaizeGDB_E2P2_CML228 E2P2 pathway table (computationally predicted pathway/genome database)

Steps:
1. ATP + L-methionine + H2O => S-adenosyl-L-methionine + phosphate + diphosphate (EC 2.5.1.6)
   enzyme: methionine adenosyltransferase, encoded by Zm00022ab132510, Zm00022ab338160, Zm00022ab346140, Zm00022ab360900, Zm00022ab423780
2. S-adenosyl-L-methionine => H+ + S-methyl-5'-thioadenosine + 1-aminocyclopropane-1-carboxylate (EC 4.4.1.14)
   enzyme: 1-aminocyclopropane-1-carboxylate synthase, encoded by Zm00022ab056390, Zm00022ab073740, Zm00022ab122590, Zm00022ab325850, Zm00022ab384180, Zm00022ab434900
3. S-methyl-5'-thioadenosine + H2O => 5-(methylsulfanyl)-D-ribose + adenine (EC 3.2.2.9, 3.2.2.16)
   enzyme: adenosylhomocysteine nucleosidase, encoded by Zm00022ab037160, Zm00022ab120660, Zm00022ab176920, Zm00022ab384960, Zm00022ab453020
4. ATP + 5-(methylsulfanyl)-D-ribose => H+ + ADP + S-methyl-5-thio-α-D-ribose 1-phosphate (EC 2.7.1.100)
   enzyme: S-methyl-5-thioribose kinase, encoded by Zm00022ab439870
5. S-methyl-5-thio-α-D-ribose 1-phosphate => 5-(methylsulfanyl)-ribulose 1-phosphate (EC 5.3.1.23)
   enzyme: S-methyl-5-thioribose-1-phosphate isomerase, encoded by Zm00022ab169990
6. 5-(methylsulfanyl)-ribulose 1-phosphate => 5-(methylsulfanyl)-2,3-dioxopentyl 1-phosphate + H2O (EC 4.2.1.109)
   enzyme: methylthioribulose 1-phosphate dehydratase, encoded by Zm00022ab128450, Zm00022ab171350
7. 5-(methylsulfanyl)-2,3-dioxopentyl 1-phosphate => H+ + 2-hydroxy-5-(methylsulfanyl)-3-oxopent-1-enyl 1-phosphate (EC 5.3.2.5)
   no enzyme is linked to this step in the database
8. 2-hydroxy-5-(methylsulfanyl)-3-oxopent-1-enyl 1-phosphate + H2O => 1,2-dihydroxy-5-(methylsulfanyl)pent-1-en-3-one + phosphate (EC 3.1.3.87)
   no enzyme is linked to this step in the database
9. 1,2-dihydroxy-5-(methylsulfanyl)pent-1-en-3-one + dioxygen => H+ + 4-(methylsulfanyl)-2-oxobutanoate + formate (EC 1.13.11.54)
   enzyme: acireductone dioxygenase (Fe(2+)-requiring), encoded by Zm00022ab004910, Zm00022ab038390, Zm00022ab048280, Zm00022ab134270, Zm00022ab136280, Zm00022ab185440, Zm00022ab238330, Zm00022ab307670, Zm00022ab347700, Zm00022ab426890, Zm00022ab444350, Zm00022ab447950
10. 2-oxoglutaramate + L-methionine <=> L-glutamine + 4-(methylsulfanyl)-2-oxobutanoate (EC 2.6.1)
   no enzyme is linked to this step in the database
11. 2-oxoglutaramate + H2O => 2-oxoglutarate + ammonium (EC 3.5.1.3, 3.5.1.111)
   enzyme: omega-amidase, encoded by Zm00022ab005930, Zm00022ab407500

Genes (34): Zm00022ab132510, Zm00022ab338160, Zm00022ab346140, Zm00022ab360900, Zm00022ab423780, Zm00022ab056390, Zm00022ab073740, Zm00022ab122590, Zm00022ab325850, Zm00022ab384180, Zm00022ab434900, Zm00022ab037160, Zm00022ab120660, Zm00022ab176920, Zm00022ab384960, Zm00022ab453020, Zm00022ab439870, Zm00022ab169990, Zm00022ab128450, Zm00022ab171350, Zm00022ab004910, Zm00022ab038390, Zm00022ab048280, Zm00022ab134270, Zm00022ab136280, Zm00022ab185440, Zm00022ab238330, Zm00022ab307670, Zm00022ab347700, Zm00022ab426890, Zm00022ab444350, Zm00022ab447950, Zm00022ab005930, Zm00022ab407500

This is the pathway L-methionine salvage cycle II (plants)

Identifier: PWY-7270
Synonyms: 5'-methylthioadenosine cycle; superpathway of L-methionine recycling (plants); MTA cycle; Yang cycle
Pathway class: L-methionine Salvage
Sub-pathways: S-methyl-5-thio-α-D-ribose 1-phosphate degradation I; S-methyl-5'-thioadenosine degradation I; S-adenosyl-L-methionine biosynthesis
Linked pathways: S-adenosyl-L-methionine -> spermidine biosynthesis I -> spermine biosynthesis; 1-aminocyclopropane-1-carboxylate -> ethylene biosynthesis I (plants)
Evidence in the reference record: experimental
References: PMID 19946895, 20345605

Summary (from the reference record of this pathway):
The biosynthesis of several important metabolites involves the consumption of L-methionine through the utilization of S-adenosyl-L-methionine (SAM), in a reaction that releases S-methyl-5'-thioadenosine (MTA). These metabilites include polyamines (see spermine biosynthesis, spermidine biosynthesis I and aminopropylcadaverine biosynthesis), ethene (see ethylene biosynthesis I (plants)), and bacterial auto-inducers (see autoinducer AI-1 biosynthesis). S-methyl-5'-thioadenosine is a strong inhibitor of polyamine biosynthesis and transmethylation reactions, and its concentration is tightly regulated through the methionine salvage cycle, where MTA is recycled through a series of reactions back to L-methionine. The methionine salvage pathway, also called the Yang cycle, is present with some variations in all types of organisms [PMID 19946895] (Escherichia coli is a notorious exception). It has been partially characterized from a number of organisms, including bacteria [PMID 8227039, 7852397, 8694776, 9880484, 11371200], plants, yeast [PMID 3906034], protozoal parasites [PMID 8585735, 11443076] and rat [PMID 7007366, 7068632, 7852397]. The pathway was best studied in the Gram-negative bacterium Klebsiella pneumoniae. While most of the pathway is conserved among all organisms, several variants exist that differ in the initial steps of the pathway, between S-methyl-5'-thioadenosine (MTA) and 5-methylthioribulose 1-phosphate (MTRP). These variants, describing bacteria and plants, higher eukaryotes, and protozoa, are described by several pathways under S-methyl-5'-thioadenosine Degradation. This metabolic differences in the early steps of the methionine salvage pathway are being exploited for developing new drugs targeted against pathogenic microorganisms [PMID 2854458, 2153115, 1929327]. Several variants of the methionine salvage cycle are available in MetaCyc. The pathway shown here operates in plants and includes a reaction leading to ethene biosynthesis. About This Pathway The pathway shown here depicts the formation of MTA by the production of ethene, although MTA is also formed during the biosynthesis of other compounds, such polyamines (as described in L-methionine salvage cycle I (bacteria and plants)) and phytosiderophores (as described in 2'-deoxymugineic acid phytosiderophore biosynthesis). The pathway was discovered in plants by Baur and Yang while studying ethylene biosynthesis in apple fruit tissue. They noticed that although initial methionine quantities were only sufficient for the production of ethylene for a few hours, ethylene was being produced for months. Since no volatile sulfur was detected, they had concluded that the methionine pool had to be replenished during ethylene production. Indeed, the pathway plays an important role in plants by preventing the depletion of methionine pools during times of ethylene production. When 1-aminocyclopropane-1-carboxylate is siphoned off to produce ethylene, the methylthio group of S-methyl-5'-thioadenosine (MTA) is recycled to methionine via this pathway. Unlike in higher eukaryotes, where the recycling of MTA to methionine starts with phosphorolytic cleavage by EC 2.4.2.28, S-methyl-5′-thioadenosine phosphorylase to yield S-methyl-5-thio-α-D-ribose 1-phosphate, in most bacteria and plants this conversion is achieved by the action of two enzymes - EC 3.2.2.16, methylthioadenosine nucleosidase and EC 2.7.1.100, S-methyl-5-thioribose kinase, via the intermediate S-methyl-5-thio-D-ribose [PMID 8694776, 10574451] (see S-methyl-5'-thioadenosine degradation I). Once S-methyl-5-thio-α-D-ribose 1-phosphate is formed, it is recycled back to L-methionine in 6 steps, comprising an isomerase, a dehydratase, an enolase, a phosphatase, an oxygenase, and a transaminase. The last enzyme, a glutamine-dependent transaminase, produces the byproduct 2-oxoglutaramate, which is believed to be toxic. Thus an additional enzyme, an ω-amidase that converts the latter to 2-oxoglutarate, is also considered a part of the pathway [PMID 24837359]. A note about EC 1.13.11.54, acireductone dioxygenase [iron(II)-requiring] The reaction catalyzed by EC 1.13.11.54, acireductone dioxygenase [iron(II)-requiring], can occur non-enzymatically in the presence of air. It is yet unknown whether the non-enzymatic reaction occurs in vivo [PMID 7852397]. If the enzyme that usually catalyzes this reaction binds a Ni2+ instead of Fe2+, it catalyzes a different reaction (EC 1.13.11.53, acireductone dioxygenase (Ni2+-requiring)), forming a shunt of the methionine salvage pathway (see 3-methylthiopropanoate biosynthesis) [PMID 7852397, 9880484, 11371200]. While the purpose of this shunt is yet unknown, it has been suggested that it may provide a mechanism for regulating L-methionine levels in vivo [PMID 11371200].
